Organism: Malaciobacter halophilus. Proteins placed by automatic annotation (unreviewed entries).

Sub-pathway: sirohydrochlorin from precorrin-2
Step 1 of 1: precorrin-2 dehydrogenase (EC 1.3.1.76). Genes: CP960_00925 (A0A2N1J6B1)
  precorrin-2 + NAD(+) = sirohydrochlorin + NADH + 2 H(+) [RHEA:15613]

Not placed at a step:
Other members. Genes: cobA (CP960_11915, A0A2N1J096)

Pathway: siroheme biosynthesis (porphyrin-containing compound metabolism) in Malaciobacter halophilus.
